Organism: Brachypodium distachyon
Source: PlantRegMap
Method: promoter scan with the factor's binding motif, no further support

Genes with the motif in their promoter (942):
Bradi1g00450, Bradi1g00455, Bradi1g00800, Bradi1g00820, Bradi1g00847, Bradi1g01120, Bradi1g01257, Bradi1g01305, Bradi1g01870, Bradi1g02280, Bradi1g02380, Bradi1g02580, Bradi1g03150, Bradi1g03245, Bradi1g03290, Bradi1g04890, Bradi1g04957, Bradi1g05371, Bradi1g05535, Bradi1g05970, Bradi1g06190, Bradi1g06315, Bradi1g06610, Bradi1g06861, Bradi1g07027,
Bradi1g07277, Bradi1g07303, Bradi1g07717, Bradi1g08340, Bradi1g08430, Bradi1g08436, Bradi1g08697, Bradi1g08900, Bradi1g09814, Bradi1g10780, Bradi1g11986, Bradi1g12000, Bradi1g12670, Bradi1g13080, Bradi1g13170, Bradi1g13300, Bradi1g13600, Bradi1g13620, Bradi1g13862, Bradi1g14250, Bradi1g14290, Bradi1g14320, Bradi1g14340, Bradi1g14430, Bradi1g14560,
Bradi1g14760, Bradi1g14830, Bradi1g14877, Bradi1g15050, Bradi1g15270, Bradi1g15482, Bradi1g15980, Bradi1g16020, Bradi1g17106, Bradi1g17237, Bradi1g17250, Bradi1g17680, Bradi1g18110, Bradi1g18347, Bradi1g18490, Bradi1g18595, Bradi1g18640, Bradi1g18815, Bradi1g19056, Bradi1g19390, Bradi1g20520, Bradi1g20760, Bradi1g20970, Bradi1g21097, Bradi1g21890,
Bradi1g22020, Bradi1g23010, Bradi1g23219, Bradi1g23410, Bradi1g23735, Bradi1g23845, Bradi1g24070, Bradi1g24180, Bradi1g24360, Bradi1g25002, Bradi1g25293, Bradi1g25510, Bradi1g25552, Bradi1g26393, Bradi1g26670, Bradi1g26790, Bradi1g26796, Bradi1g28196, Bradi1g28291, Bradi1g28300, Bradi1g28637, Bradi1g28723, Bradi1g30570, Bradi1g31140, Bradi1g32087,
Bradi1g32340, Bradi1g32610, Bradi1g32732, Bradi1g32927, Bradi1g33087, Bradi1g33420, Bradi1g33700, Bradi1g33790, Bradi1g33800, Bradi1g33840, Bradi1g34320, Bradi1g34727, Bradi1g34760, Bradi1g35110, Bradi1g35247, Bradi1g35280, Bradi1g35436, Bradi1g35448, Bradi1g35950, Bradi1g36520, Bradi1g37205, Bradi1g37702, Bradi1g37870, Bradi1g37990, Bradi1g38155,
Bradi1g38330, Bradi1g38687, Bradi1g38720, Bradi1g39247, Bradi1g39472, Bradi1g41808, Bradi1g41930, Bradi1g42288, Bradi1g42440, Bradi1g42544, Bradi1g42562, Bradi1g43250, Bradi1g43347, Bradi1g43350, Bradi1g43670, Bradi1g44005, Bradi1g44200, Bradi1g44405, Bradi1g44570, Bradi1g44680, Bradi1g44920, Bradi1g45020, Bradi1g45140, Bradi1g45202, Bradi1g45361,
Bradi1g45600, Bradi1g45846, Bradi1g46330, Bradi1g46377, Bradi1g46670, Bradi1g46880, Bradi1g46970, Bradi1g47540, Bradi1g47650, Bradi1g47767, Bradi1g48982, Bradi1g49010, Bradi1g49027, Bradi1g49290, Bradi1g49430, Bradi1g49590, Bradi1g49760, Bradi1g50620, Bradi1g52630, Bradi1g52716, Bradi1g53620, Bradi1g53840, Bradi1g54070, Bradi1g54116, Bradi1g54457,
Bradi1g54650, Bradi1g55030, Bradi1g55105, Bradi1g55287, Bradi1g56260, Bradi1g56552, Bradi1g56660, Bradi1g56933, Bradi1g56980, Bradi1g57082, Bradi1g58210, Bradi1g58290, Bradi1g58584, Bradi1g59220, Bradi1g59370, Bradi1g59450, Bradi1g59605, Bradi1g59680, Bradi1g59978, Bradi1g60135, Bradi1g60520, Bradi1g60730, Bradi1g60920, Bradi1g60950, Bradi1g61050,
Bradi1g61130, Bradi1g61477, Bradi1g61637, Bradi1g61750, Bradi1g62140, Bradi1g62760, Bradi1g62790, Bradi1g62983, Bradi1g63640, Bradi1g64770, Bradi1g64957, Bradi1g65390, Bradi1g65410, Bradi1g65530, Bradi1g65800, Bradi1g65825, Bradi1g65860, Bradi1g66090, Bradi1g66310, Bradi1g66571, Bradi1g66840, Bradi1g66860, Bradi1g67100, Bradi1g67115, Bradi1g67820,
Bradi1g68085, Bradi1g68099, Bradi1g68140, Bradi1g68150, Bradi1g68476, Bradi1g68478, Bradi1g68830, Bradi1g69048, Bradi1g69170, Bradi1g69250, Bradi1g70220, Bradi1g70875, Bradi1g70900, Bradi1g72160, Bradi1g72905, Bradi1g73013, Bradi1g73970, Bradi1g74098, Bradi1g74300, Bradi1g74330, Bradi1g74530, Bradi1g74650, Bradi1g75390, Bradi1g75785, Bradi1g75810,
Bradi1g75850, Bradi1g76012, Bradi1g76217, Bradi1g76300, Bradi1g76470, Bradi1g76840, Bradi1g77316, Bradi1g77491, Bradi1g78230, Bradi1g78310, Bradi1g78440, Bradi1g78446, Bradi1g78530, Bradi1g78740, Bradi2g00360, Bradi2g00530, Bradi2g00580, Bradi2g00740, Bradi2g00791, Bradi2g00840, Bradi2g01135, Bradi2g02083, Bradi2g02150, Bradi2g02590, Bradi2g02900,
Bradi2g02916, Bradi2g03110, Bradi2g03330, Bradi2g03340, Bradi2g04210, Bradi2g04360, Bradi2g04365, Bradi2g04637, Bradi2g06006, Bradi2g06040, Bradi2g06150, Bradi2g06160, Bradi2g06230, Bradi2g06390, Bradi2g06540, Bradi2g06627, Bradi2g06970, Bradi2g07086, Bradi2g07237, Bradi2g07370, Bradi2g07380, Bradi2g07543, Bradi2g08177, Bradi2g08500, Bradi2g08780,
Bradi2g09020, Bradi2g09030, Bradi2g09102, Bradi2g09261, Bradi2g09400, Bradi2g09880, Bradi2g10110, Bradi2g10117, Bradi2g10400, Bradi2g10510, Bradi2g10790, Bradi2g10936, Bradi2g11070, Bradi2g11707, Bradi2g11730, Bradi2g11800, Bradi2g11900, Bradi2g12105, Bradi2g12780, Bradi2g12900, Bradi2g13110, Bradi2g13437, Bradi2g13600, Bradi2g13795, Bradi2g13851,
Bradi2g14357, Bradi2g14770, Bradi2g14860, Bradi2g15500, Bradi2g16040, Bradi2g16305, Bradi2g16350, Bradi2g16357, Bradi2g16520, Bradi2g17507, Bradi2g17868, Bradi2g18448, Bradi2g18723, Bradi2g18780, Bradi2g19060, Bradi2g19160, Bradi2g19736, Bradi2g20165, Bradi2g20280, Bradi2g20540, Bradi2g21139, Bradi2g21170, Bradi2g22119, Bradi2g22505, Bradi2g22927,
Bradi2g23040, Bradi2g23300, Bradi2g23664, Bradi2g24831, Bradi2g25073, Bradi2g25310, Bradi2g25613, Bradi2g26040, Bradi2g26680, Bradi2g26970, Bradi2g27800, Bradi2g28089, Bradi2g28143, Bradi2g28191, Bradi2g28212, Bradi2g30841, Bradi2g30987, Bradi2g31072, Bradi2g31430, Bradi2g31570, Bradi2g31645, Bradi2g31780, Bradi2g32220, Bradi2g32930, Bradi2g33205,
Bradi2g33317, Bradi2g33390, Bradi2g33545, Bradi2g34135, Bradi2g34400, Bradi2g35070, Bradi2g35461, Bradi2g35494, Bradi2g35740, Bradi2g35918, Bradi2g36005, Bradi2g36030, Bradi2g36297, Bradi2g36310, Bradi2g36380, Bradi2g36760, Bradi2g36817, Bradi2g37130, Bradi2g37340, Bradi2g37552, Bradi2g37601, Bradi2g37830, Bradi2g37902, Bradi2g38800, Bradi2g38857,
Bradi2g39220, Bradi2g39760, Bradi2g39985, Bradi2g40516, Bradi2g40537, Bradi2g40820, Bradi2g40870, Bradi2g41335, Bradi2g41900, Bradi2g41973, Bradi2g42100, Bradi2g42320, Bradi2g42385, Bradi2g42690, Bradi2g42902, Bradi2g43120, Bradi2g43167, Bradi2g43277, Bradi2g43447, Bradi2g43557, Bradi2g43590, Bradi2g44030, Bradi2g44450, Bradi2g44480, Bradi2g44500,
Bradi2g44760, Bradi2g45030, Bradi2g45650, Bradi2g46130, Bradi2g46550, Bradi2g46580, Bradi2g47196, Bradi2g48160, Bradi2g48363, Bradi2g48467, Bradi2g49467, Bradi2g49767, Bradi2g49817, Bradi2g50070, Bradi2g50100, Bradi2g51565, Bradi2g51967, Bradi2g52300, Bradi2g52620, Bradi2g52650, Bradi2g52777, Bradi2g53130, Bradi2g53650, Bradi2g54177, Bradi2g54390,
Bradi2g55290, Bradi2g55380, Bradi2g55901, Bradi2g56274, Bradi2g56340, Bradi2g56587, Bradi2g56597, Bradi2g57015, Bradi2g57440, Bradi2g57558, Bradi2g57817, Bradi2g59470, Bradi2g59557, Bradi2g59710, Bradi2g59770, Bradi2g59937, Bradi2g59950, Bradi2g60331, Bradi2g60892, Bradi2g61275, Bradi2g61430, Bradi2g61640, Bradi2g61922, Bradi2g61930, Bradi2g62030,
Bradi2g62180, Bradi2g62330, Bradi2g62380, Bradi2g62470, Bradi2g62587, Bradi2g62591, Bradi2g62641, Bradi2g62690, Bradi2g62720, Bradi3g00260, Bradi3g00710, Bradi3g00757, Bradi3g00767, Bradi3g00792, Bradi3g01050, Bradi3g01110, Bradi3g01230, Bradi3g01277, Bradi3g01320, Bradi3g01640, Bradi3g02487, Bradi3g02497, Bradi3g02670, Bradi3g02730, Bradi3g03020,
Bradi3g03230, Bradi3g03236, Bradi3g03375, Bradi3g03520, Bradi3g03532, Bradi3g03935, Bradi3g04015, Bradi3g04096, Bradi3g04100, Bradi3g04375, Bradi3g04480, Bradi3g04556, Bradi3g04777, Bradi3g05660, Bradi3g05863, Bradi3g05873, Bradi3g05920, Bradi3g06065, Bradi3g06190, Bradi3g07110, Bradi3g07165, Bradi3g07700, Bradi3g07770, Bradi3g07897, Bradi3g08210,
Bradi3g08530, Bradi3g08637, Bradi3g09030, Bradi3g09100, Bradi3g09310, Bradi3g09401, Bradi3g09920, Bradi3g10800, Bradi3g11000, Bradi3g11145, Bradi3g11197, Bradi3g11300, Bradi3g11377, Bradi3g11990, Bradi3g12843, Bradi3g12847, Bradi3g13710, Bradi3g13810, Bradi3g14035, Bradi3g15560, Bradi3g15607, Bradi3g15783, Bradi3g15956, Bradi3g15962, Bradi3g16100,
Bradi3g16515, Bradi3g16550, Bradi3g16630, Bradi3g16640, Bradi3g16783, Bradi3g16900, Bradi3g17503, Bradi3g17596, Bradi3g18170, Bradi3g18930, Bradi3g19750, Bradi3g19810, Bradi3g20674, Bradi3g20790, Bradi3g20853, Bradi3g20860, Bradi3g21230, Bradi3g21431, Bradi3g21520, Bradi3g22035, Bradi3g22502, Bradi3g22595, Bradi3g23066, Bradi3g24720, Bradi3g25592,
Bradi3g25600, Bradi3g25658, Bradi3g26084, Bradi3g26880, Bradi3g27541, Bradi3g27825, Bradi3g28181, Bradi3g28642, Bradi3g28730, Bradi3g28760, Bradi3g29287, Bradi3g29315, Bradi3g29854, Bradi3g30104, Bradi3g30595, Bradi3g30680, Bradi3g31712, Bradi3g31750, Bradi3g31890, Bradi3g31900, Bradi3g32043, Bradi3g32090, Bradi3g32940, Bradi3g33413, Bradi3g33440,
Bradi3g33534, Bradi3g33570, Bradi3g33630, Bradi3g33722, Bradi3g33730, Bradi3g34250, Bradi3g34540, Bradi3g34820, Bradi3g35860, Bradi3g35870, Bradi3g36030, Bradi3g36407, Bradi3g36760, Bradi3g37100, Bradi3g37152, Bradi3g37470, Bradi3g38560, Bradi3g38850, Bradi3g39150, Bradi3g39740, Bradi3g40383, Bradi3g40384, Bradi3g40386, Bradi3g40497, Bradi3g41730,
Bradi3g41840, Bradi3g41850, Bradi3g43910, Bradi3g44190, Bradi3g44950, Bradi3g45061, Bradi3g45281, Bradi3g45590, Bradi3g46134, Bradi3g46190, Bradi3g46200, Bradi3g46320, Bradi3g47140, Bradi3g47330, Bradi3g47440, Bradi3g47445, Bradi3g47560, Bradi3g47600, Bradi3g47640, Bradi3g47680, Bradi3g47971, Bradi3g48497, Bradi3g48560, Bradi3g48562, Bradi3g48690,
Bradi3g48950, Bradi3g49160, Bradi3g49600, Bradi3g49610, Bradi3g49720, Bradi3g49722, Bradi3g49790, Bradi3g50457, Bradi3g50470, Bradi3g50590, Bradi3g51394, Bradi3g52220, Bradi3g52505, Bradi3g52537, Bradi3g52570, Bradi3g52951, Bradi3g53320, Bradi3g54040, Bradi3g54491, Bradi3g55190, Bradi3g55510, Bradi3g55520, Bradi3g55530, Bradi3g55960, Bradi3g55970,
Bradi3g56550, Bradi3g56840, Bradi3g57117, Bradi3g57657, Bradi3g57667, Bradi3g57873, Bradi3g58951, Bradi3g59070, Bradi3g59187, Bradi3g59650, Bradi3g59711, Bradi3g59992, Bradi3g60810, Bradi4g00560, Bradi4g01035, Bradi4g01180, Bradi4g01513, Bradi4g02117, Bradi4g02250, Bradi4g02322, Bradi4g02440, Bradi4g02890, Bradi4g03180, Bradi4g03340, Bradi4g03397,
Bradi4g03680, Bradi4g03905, Bradi4g04224, Bradi4g04327, Bradi4g04830, Bradi4g05271, Bradi4g05430, Bradi4g05600, Bradi4g05734, Bradi4g05745, Bradi4g05750, Bradi4g05965, Bradi4g06323, Bradi4g06390, Bradi4g06691, Bradi4g06696, Bradi4g06880, Bradi4g06980, Bradi4g07456, Bradi4g07458, Bradi4g07534, Bradi4g07970, Bradi4g08260, Bradi4g08281, Bradi4g08465,
Bradi4g08660, Bradi4g09050, Bradi4g09755, Bradi4g09832, Bradi4g09850, Bradi4g09860, Bradi4g10013, Bradi4g10040, Bradi4g10068, Bradi4g10137, Bradi4g10250, Bradi4g11060, Bradi4g11602, Bradi4g12214, Bradi4g12290, Bradi4g12380, Bradi4g12703, Bradi4g13060, Bradi4g13208, Bradi4g13221, Bradi4g13529, Bradi4g13684, Bradi4g13813, Bradi4g13820, Bradi4g13914,
Bradi4g14150, Bradi4g14215, Bradi4g14237, Bradi4g15000, Bradi4g15440, Bradi4g16088, Bradi4g16467, Bradi4g16990, Bradi4g17226, Bradi4g17237, Bradi4g17455, Bradi4g17470, Bradi4g17611, Bradi4g18931, Bradi4g19060, Bradi4g19140, Bradi4g19177, Bradi4g19372, Bradi4g19440, Bradi4g19670, Bradi4g21215, Bradi4g21842, Bradi4g21997, Bradi4g22035, Bradi4g22176,
Bradi4g22220, Bradi4g22347, Bradi4g22580, Bradi4g22637, Bradi4g22765, Bradi4g22862, Bradi4g23350, Bradi4g23360, Bradi4g23610, Bradi4g23670, Bradi4g23780, Bradi4g24140, Bradi4g24586, Bradi4g24820, Bradi4g25204, Bradi4g25497, Bradi4g25610, Bradi4g25620, Bradi4g26180, Bradi4g26610, Bradi4g26790, Bradi4g27008, Bradi4g27621, Bradi4g27624, Bradi4g27627,
Bradi4g28097, Bradi4g28150, Bradi4g28305, Bradi4g28800, Bradi4g29216, Bradi4g29230, Bradi4g29796, Bradi4g30250, Bradi4g30350, Bradi4g30523, Bradi4g30560, Bradi4g30665, Bradi4g31100, Bradi4g31233, Bradi4g31320, Bradi4g32460, Bradi4g32690, Bradi4g32770, Bradi4g32830, Bradi4g33878, Bradi4g34070, Bradi4g34207, Bradi4g34220, Bradi4g34390, Bradi4g35180,
Bradi4g35190, Bradi4g35376, Bradi4g35977, Bradi4g36290, Bradi4g36365, Bradi4g36420, Bradi4g36700, Bradi4g36820, Bradi4g37046, Bradi4g37075, Bradi4g37188, Bradi4g38400, Bradi4g38527, Bradi4g38540, Bradi4g39420, Bradi4g39610, Bradi4g40155, Bradi4g40517, Bradi4g40605, Bradi4g40611, Bradi4g40880, Bradi4g40900, Bradi4g41180, Bradi4g41190, Bradi4g41200,
Bradi4g41717, Bradi4g42280, Bradi4g42337, Bradi4g44260, Bradi4g44427, Bradi4g44496, Bradi4g44575, Bradi4g44901, Bradi4g44980, Bradi5g00660, Bradi5g00720, Bradi5g01930, Bradi5g01970, Bradi5g02150, Bradi5g02160, Bradi5g02785, Bradi5g02786, Bradi5g03171, Bradi5g03460, Bradi5g03730, Bradi5g04550, Bradi5g04673, Bradi5g04760, Bradi5g05767, Bradi5g06881,
Bradi5g06992, Bradi5g07156, Bradi5g08380, Bradi5g08525, Bradi5g08591, Bradi5g08637, Bradi5g08830, Bradi5g08857, Bradi5g09210, Bradi5g09370, Bradi5g09653, Bradi5g10277, Bradi5g10793, Bradi5g11070, Bradi5g11110, Bradi5g11290, Bradi5g11650, Bradi5g11962, Bradi5g12338, Bradi5g12770, Bradi5g13128, Bradi5g13602, Bradi5g14040, Bradi5g14490, Bradi5g14510,
Bradi5g15325, Bradi5g15705, Bradi5g15880, Bradi5g16290, Bradi5g16570, Bradi5g16840, Bradi5g16970, Bradi5g17020, Bradi5g17087, Bradi5g17860, Bradi5g18220, Bradi5g18640, Bradi5g19380, Bradi5g19810, Bradi5g19845, Bradi5g20757, Bradi5g20840, Bradi5g20910, Bradi5g21010, Bradi5g21060, Bradi5g21090, Bradi5g21587, Bradi5g21600, Bradi5g21810, Bradi5g22170,
Bradi5g22343, Bradi5g22383, Bradi5g22400, Bradi5g22410, Bradi5g22452, Bradi5g23380, Bradi5g23930, Bradi5g24240, Bradi5g24370, Bradi5g24832, Bradi5g24876, Bradi5g24980, Bradi5g25100, Bradi5g25860, Bradi5g26160, Bradi5g26835, Bradi5g28020

Regulon: Bradi2g55980 targets
